MapMan bin: Cell cycle organisation > organelle division > plastid division > peptidoglycan system > UDP-N-acetylmuramic acid pentapeptide formation > enzyme MurC
Species: Anthoceros agrestis
Database: MapMan bin assignment (PLAZA 5.0)
Identifier: 13.6.1.8.2.1
Parent bin: Cell cycle organisation > organelle division > plastid division > peptidoglycan system > UDP-N-acetylmuramic acid pentapeptide formation

Genes assigned to this bin (1):
- AagrBONN_evm.TU.Sc2ySwM_368.481
